A KEGG organism pathway
Organism: Streptomyces nigra (Prokaryotes > Bacteria > Actinomycetota > Streptomyces)
Projected from a reference pathway through KEGG orthologs, so not all of it need apply to this organism.

Reactions:
- Succinate + Quinone => Fumarate + Hydroquinone. Quinone + Succinate <=> Hydroquinone + Fumarate (R02164, EC 1.3.5.1). Catalysed by succinate dehydrogenase flavoprotein subunit: DC008_21660, DC008_22575, DC008_30735; succinate dehydrogenase iron-sulfur subunit: DC008_21655, DC008_22570, DC008_30740; succinate dehydrogenase cytochrome b subunit: sdhC (DC008_21670), DC008_30730; succinate dehydrogenase membrane anchor subunit: DC008_21665.
- Ubiquinone + NADH + H+ => Ubiquinol + NAD+. Ubiquinone + NADH + H+ + 4 H+ <=> Ubiquinol + NAD+ + 4 H+ (R11945, EC 7.1.1.2). Catalysed by NADH-quinone oxidoreductase subunit A: DC008_20385, DC008_20200; NADH-quinone oxidoreductase subunit B: DC008_20390, DC008_20205; NADH-quinone oxidoreductase subunit C: DC008_20210; NADH-quinone oxidoreductase subunit D: DC008_19440, DC008_20215; NADH-quinone oxidoreductase subunit E: DC008_20220; NADH-quinone oxidoreductase subunit F: DC008_28760; NADH-quinone oxidoreductase subunit G: DC008_20230; NADH-quinone oxidoreductase subunit H: DC008_20400, DC008_20235; NADH-quinone oxidoreductase subunit I: DC008_20405, DC008_20240; NADH-quinone oxidoreductase subunit J: DC008_20410, DC008_20245; NADH-quinone oxidoreductase subunit K: DC008_20250, DC008_20415; NADH-quinone oxidoreductase subunit L: DC008_20420, DC008_20255; NADH-quinone oxidoreductase subunit M: DC008_20425, DC008_20260; NADH-quinone oxidoreductase subunit N: DC008_20430, DC008_20265.

Other genes on the map:
- DC008_14945: oxidoreductase [K03885; EC 1.6.5.9]
- DC008_13975: NADH dehydrogenase FAD-containing subunit [K03885; EC 1.6.5.9]
- DC008_28485: FAD-dependent oxidoreductase [K03885; EC 1.6.5.9]
- DC008_16245: FAD-dependent oxidoreductase [K03885; EC 1.6.5.9]
- DC008_31970: NADH-quinone oxidoreductase subunit E [K03885; EC 1.6.5.9]
- DC008_34080: FAD-dependent oxidoreductase [K03885; EC 1.6.5.9]
- DC008_09120: ubiquinol-cytochrome C reductase [K03890; EC 7.1.1.8]
- DC008_09115: ubiquinol-cytochrome c reductase cytochrome b subunit [K03891; EC 7.1.1.8]
- DC008_09125: cystathionine beta-lyase [K03889; EC 7.1.1.8]
- DC008_07890: protoheme IX farnesyltransferase [K02257; EC 2.5.1.141]
- DC008_09145: cytochrome C oxidase subunit IV [K27109; EC 7.1.1.9]
- DC008_09130: heme-copper oxidase subunit III [K02276; EC 7.1.1.9]
- ctaD (DC008_31595): cytochrome c oxidase subunit I [K02274; EC 7.1.1.9]
- ctaD (DC008_09150): cytochrome c oxidase subunit I [K02274; EC 7.1.1.9]
- ctaD (DC008_31135): cytochrome c oxidase subunit I [K02274; EC 7.1.1.9]
- ctaD (DC008_06900): cytochrome c oxidase subunit I [K02274; EC 7.1.1.9]
- coxB (DC008_09155): cytochrome c oxidase subunit II [K02275; EC 7.1.1.9]
- DC008_07870: cytochrome B [K02259; EC 1.17.99.9]
- DC008_01530: cytochrome ubiquinol oxidase subunit I [K00425; EC 7.1.1.7]
- DC008_17275: cytochrome ubiquinol oxidase subunit I [K00425; EC 7.1.1.7]
- DC008_01535: cytochrome D ubiquinol oxidase subunit II [K00426; EC 7.1.1.7]
- cydB (DC008_17270): cytochrome d ubiquinol oxidase subunit II [K00426; EC 7.1.1.7]
- DC008_24000: F0F1 ATP synthase subunit alpha [K02111; EC 7.1.2.2, 7.2.2.1]
- atpD (DC008_24010): F0F1 ATP synthase subunit beta [K02112; EC 7.1.2.2, 7.2.2.1]
- DC008_24005: F0F1 ATP synthase subunit gamma [K02115]
- DC008_23995: F0F1 ATP synthase subunit delta [K02113]
- DC008_24015: F0F1 ATP synthase subunit epsilon [K02114]
- atpB (DC008_23980): ATP synthase F0 subunit A [K02108]
- DC008_23990: F0F1 ATP synthase subunit B [K02109]
- atpE (DC008_23985): ATP synthase subunit C [K02110]
- DC008_19355: inorganic pyrophosphatase [K01507; EC 3.6.1.1]
- DC008_16080: RNA degradosome polyphosphate kinase [K00937; EC 2.7.4.1]
- ppk2 (DC008_02815): polyphosphate kinase 2 [K22468; EC 2.7.4.34]
- ppk2 (DC008_34510): polyphosphate kinase 2 [K22468; EC 2.7.4.34]

Compounds on the reference map, across all species:
H2O; ATP; NAD+; NADH; Oxygen; ADP; Orthophosphate; Diphosphate; Succinate; H+; Fumarate; Triphosphate

Name of this pathway: Oxidative phosphorylation - Streptomyces nigra
KEGG pathway snz00190
Class: Metabolism > Energy metabolism

Modules complete in this genome:
- NADH:quinone oxidoreductase, prokaryotes (M00144)
- Succinate dehydrogenase, prokaryotes (M00149)
- Cytochrome bc1 complex respiratory unit (M00151)
- Cytochrome c oxidase, prokaryotes (M00155)
- F-type ATPase, prokaryotes and chloroplasts (M00157)
